IMP biosynthesis via de novo pathway in Chthonomonas calidirosea T49

Class: Purine metabolism. Proteins placed by automatic annotation (unreviewed entries).

Sub-pathway: IMP from 5-formamido-1-(5-phospho-D-ribosyl)imidazole-4-carboxamide
Step 1 of 1: IMP cyclohydrolase (EC 3.5.4.10); phosphoribosylaminoimidazolecarboxamide formyltransferase (EC 2.1.2.3). Genes: purH (CCALI_01072, S0EUD8)
  IMP + H2O = 5-formamido-1-(5-phospho-D-ribosyl)imidazole-4-carboxamide [RHEA:18445]
  (6R)-10-formyltetrahydrofolate + 5-amino-1-(5-phospho-beta-D-ribosyl)imidazole-4-carboxamide = 5-formamido-1-(5-phospho-D-ribosyl)imidazole-4-carboxamide + (6S)-5,6,7,8-tetrahydrofolate [RHEA:22192]

Sub-pathway: N(1)-(5-phospho-D-ribosyl)glycinamide from 5-phospho-alpha-D-ribose 1-diphosphate
Step 1 of 2: amidophosphoribosyltransferase (EC 2.4.2.14). Genes: purF (CCALI_00848, S0ETB7)
  5-phospho-beta-D-ribosylamine + L-glutamate + diphosphate = 5-phospho-alpha-D-ribose 1-diphosphate + L-glutamine + H2O [RHEA:14905]
Step 2 of 2: phosphoribosylamine--glycine ligase (EC 6.3.4.13). Genes: purD (CCALI_01319, S0EYR6)
  5-phospho-beta-D-ribosylamine + glycine + ATP = N(1)-(5-phospho-beta-D-ribosyl)glycinamide + ADP + phosphate + H(+) [RHEA:17453]

Sub-pathway: N(2)-formyl-N(1)-(5-phospho-D-ribosyl)glycinamide from N(1)-(5-phospho-D-ribosyl)glycinamide (10-formyl THF route)
Step 1 of 1: phosphoribosylglycinamide formyltransferase 1 (EC 2.1.2.2). Genes: purN (CCALI_00479, S0EX06)
  N(1)-(5-phospho-beta-D-ribosyl)glycinamide + (6R)-10-formyltetrahydrofolate = N(2)-formyl-N(1)-(5-phospho-beta-D-ribosyl)glycinamide + (6S)-5,6,7,8-tetrahydrofolate + H(+) [RHEA:15053]

Sub-pathway: 5-amino-1-(5-phospho-D-ribosyl)imidazole from N(2)-formyl-N(1)-(5-phospho-D-ribosyl)glycinamide
Step 1 of 2: phosphoribosylformylglycinamidine synthase (EC 6.3.5.3). Genes: purS (CCALI_00787, S0EW42), purL (CCALI_00847, S0EXY4)
  N(2)-formyl-N(1)-(5-phospho-beta-D-ribosyl)glycinamide + L-glutamine + ATP + H2O = 2-formamido-N(1)-(5-O-phospho-beta-D-ribosyl)acetamidine + L-glutamate + ADP + phosphate + H(+) [RHEA:17129]
Step 1 of 2: phosphoribosylformylglycinamidine synthase (EC 6.3.5.3); glutaminase (EC 3.5.1.2). Genes: purQ (CCALI_00786, S0ET55)
  N(2)-formyl-N(1)-(5-phospho-beta-D-ribosyl)glycinamide + L-glutamine + ATP + H2O = 2-formamido-N(1)-(5-O-phospho-beta-D-ribosyl)acetamidine + L-glutamate + ADP + phosphate + H(+) [RHEA:17129]
  L-glutamine + H2O = L-glutamate + NH4(+) [RHEA:15889]
Step 2 of 2: phosphoribosylformylglycinamidine cyclo-ligase (EC 6.3.3.1). Genes: purM (CCALI_00850, S0ET92)
  2-formamido-N(1)-(5-O-phospho-beta-D-ribosyl)acetamidine + ATP = 5-amino-1-(5-phospho-beta-D-ribosyl)imidazole + ADP + phosphate + H(+) [RHEA:23032]

Sub-pathway: 5-amino-1-(5-phospho-D-ribosyl)imidazole-4-carboxylate from 5-amino-1-(5-phospho-D-ribosyl)imidazole (N5-CAIR route)
Step 1 of 2: 5-(carboxyamino)imidazole ribonucleotide synthase (EC 6.3.4.18). Genes: purK (CCALI_00051, S0ES33)
  5-amino-1-(5-phospho-beta-D-ribosyl)imidazole + hydrogencarbonate + ATP = 5-carboxyamino-1-(5-phospho-D-ribosyl)imidazole + ADP + phosphate + 2 H(+) [RHEA:19317]
Step 2 of 2: 5-(carboxyamino)imidazole ribonucleotide mutase (EC 5.4.99.18). Genes: purE (CCALI_00052, S0EUA6)
  5-carboxyamino-1-(5-phospho-D-ribosyl)imidazole + H(+) = 5-amino-1-(5-phospho-D-ribosyl)imidazole-4-carboxylate [RHEA:13193]

Sub-pathway: 5-amino-1-(5-phospho-D-ribosyl)imidazole-4-carboxamide from 5-amino-1-(5-phospho-D-ribosyl)imidazole-4-carboxylate
Step 1 of 2: phosphoribosylaminoimidazolesuccinocarboxamide synthase (EC 6.3.2.6). Genes: purC (CCALI_00906, S0EWJ8)
  5-amino-1-(5-phospho-D-ribosyl)imidazole-4-carboxylate + L-aspartate + ATP = (2S)-2-[5-amino-1-(5-phospho-beta-D-ribosyl)imidazole-4-carboxamido]succinate + ADP + phosphate + 2 H(+) [RHEA:22628]
Step 2 of 2: adenylosuccinate lyase (EC 4.3.2.2). Genes: CCALI_02913 (S0F088)
  (2S)-2-[5-amino-1-(5-phospho-beta-D-ribosyl)imidazole-4-carboxamido]succinate = 5-amino-1-(5-phospho-beta-D-ribosyl)imidazole-4-carboxamide + fumarate [RHEA:23920]
  N(6)-(1,2-dicarboxyethyl)-AMP = fumarate + AMP [RHEA:16853]
